Methylglyoxal Metabolism in Erythrobacter gangjinensis CGMCC1 15024
Subsystem of EMBL GEMs Erythrobacter gangjinensis CGMCC1 15024, a genome-scale metabolic model of Erythrobacter gangjinensis CGMCC1 15024. It holds 3 reactions and 3 genes.
The model file names no subsystems; reactions are grouped by the subsystem or pathway that their identifiers have in BiGG, VMH, KEGG or MetaCyc, so a group may be only a fragment of its pathway.

1. Methylglyoxal synthase (MGSA), EC 4.2.3.3
   Dihydroxyacetone phosphate -> Methylglyoxal + Phosphate  (cytosol)
   Genes: none (spontaneous)

2. Lactoylglutathione lyase (LGTHL), EC 4.4.1.5
   Reduced glutathione + Methylglyoxal -> (R)-S-Lactoylglutathione  (cytosol)
   Genes: WP_047006395.1

3. Hydroxyacylglutathione hydrolase (GLYOX), EC 3.1.2.6
   H2O + (R)-S-Lactoylglutathione -> Reduced glutathione + H+ + D-Lactate  (cytosol)
   Genes: WP_047007791.1 or WP_082115754.1

Genes: WP_047007791.1, WP_082115754.1, WP_047006395.1